CTP biosynthesis via de novo pathway in Candidatus Criblamydia sequanensis CRIB-18

Class: Pyrimidine metabolism. Proteins placed by automatic annotation (unreviewed entries).

Sub-pathway: UDP from UMP (UMPK route)
Step 1 of 1: UMP kinase (EC 2.7.4.22). Genes: pyrH (CSEC_1438, A0A090E0B4)
  UMP + ATP = UDP + ADP [RHEA:24400]

Sub-pathway: CTP from UDP
Step 2 of 2: CTP synthase (glutamine hydrolyzing) (EC 6.3.4.2). Genes: pyrG (CSEC_0827, A0A090CYP3)
  UTP + L-glutamine + ATP + H2O = CTP + L-glutamate + ADP + phosphate + 2 H(+) [RHEA:26426]
  UTP + NH4(+) + ATP = CTP + ADP + phosphate + 2 H(+) [RHEA:16597]
  L-glutamine + H2O = L-glutamate + NH4(+) [RHEA:15889]
